CMP-3-deoxy-D-manno-octulosonate biosynthesis in Zeaxanthinibacter enoshimensis

Class: Nucleotide-sugar biosynthesis. Proteins placed by automatic annotation (unreviewed entries).

Sub-pathway: CMP-3-deoxy-D-manno-octulosonate from 3-deoxy-D-manno-octulosonate and CTP
Step 1 of 1: 3-deoxy-manno-octulosonate cytidylyltransferase (EC 2.7.7.38). Genes: kdsB (CLV82_1724, A0A4R6TN39)
  3-deoxy-alpha-D-manno-oct-2-ulosonate + CTP = CMP-3-deoxy-beta-D-manno-octulosonate + diphosphate [RHEA:23448]
